Organism: Brassica rapa
Source: MapMan bin assignment (PLAZA 5.0)

Genes assigned to this bin (6):
BraA01t00270Z, BraA03t13602Z, BraA06t24017Z, BraA07t28436Z, BraA08t34017Z, BraA08t34112Z

MapMan bin: Cellular respiration > tricarboxylic acid cycle > aconitase
Identifier: 2.3.2
Parent bin: Cellular respiration > tricarboxylic acid cycle
